Path2Models BMID000000141085: Carbon fixation pathways in prokaryotes
Organism: Emericella nidulans (strain FGSC A4 / ATCC 38163 / CBS 112.46 / NRRL 194 / M139)
25 reactions and 45 genes.
The model assigns no subsystems; reactions are grouped by the KEGG pathway of their KEGG reaction, so a group may be only a fragment of its pathway. Arrows are two-way because the pipeline did not curate directions.

1. Succinate:CoA ligase (ADP-forming), EC 6.2.1.4, 6.2.1.5
   ADP + phosphate + succinyl-CoA(5-) ⇌ CoA + succinate(2-) + ATP  (intracellular)
   Genes: AN1193_2 or AN2295_2 or AN7000_2
   KEGG R00405

2. Succinate:(acceptor) oxidoreductase, EC 1.3.5.1, 1.3.99.1
   H(+) + succinate(2-) + FAD ⇌ H(+) + FADH2 + fumarate(2-)  (intracellular)
   Genes: AN0896_2 or AN2332_2 or AN2916_2 or AN8793_2
   KEGG R00408

3. (S)-malate hydro-lyase (fumarate-forming), EC 4.2.1.2
   H2O + fumarate(2-) ⇌ (S)-malate  (intracellular)
   Genes: AN8707_2
   KEGG R01082

4. (S)-malate:NAD+ oxidoreductase, EC 1.1.1.299, 1.1.1.37, 1.1.1.38
   H(+) + NADH(2-) + oxaloacetate ⇌ NAD(+) + (S)-malate  (intracellular)
   Genes: AN6499_2 or AN6717_2
   KEGG R00342

5. (S)-3-Hydroxybutanoyl-CoA:NAD+ oxidoreductase, EC 1.1.1.157, 1.1.1.211, 1.1.1.35
   H(+) + NADH(2-) + acetoacetyl-CoA(4-) ⇌ (S)-3-hydroxybutanoyl-CoA(4-) + NAD(+)  (intracellular)
   Genes: AN7238_2 or AN7008_2
   KEGG R01975

6. (S)-3-Hydroxybutanoyl-CoA hydro-lyase, EC 4.2.1.-, 4.2.1.116, 4.2.1.17, 4.2.1.55
   H2O + crotonoyl-CoA(4-) ⇌ (S)-3-hydroxybutanoyl-CoA(4-)  (intracellular)
   Genes: AN5916_2
   KEGG R03026

7. 5-methyltetrahydrofolate:NAD+ oxidoreductase, EC 1.5.1.20
   H(+) + NADH(2-) + (6R)-5,10-methylenetetrahydrofolate ⇌ 5-methyltetrahydrofolate(2-) + NAD(+)  (intracellular)
   Genes: AN5883_2 or AN8215_2
   KEGG R07168

8. isocitrate hydro-lyase (cis-aconitate-forming), EC 4.2.1.3
   H2O + cis-aconitate(3-) ⇌ isocitrate(3-)  (intracellular)
   Genes: AN3894_2 or AN5300_2 or AN5525_2
   KEGG R01900

9. Isocitrate:NADP+ oxidoreductase (decarboxylating), EC 1.1.1.42
   CO(2) + 2-oxoglutarate + NADPH ⇌ NADP(+) + isocitrate(3-)  (intracellular)
   Genes: AN2999_2 or AN1003_2 or AN5790_2
   KEGG R00267

10. 3-hydroxypropionate:NADP+ oxidoreductase, EC 1.1.1.-, 1.1.1.298
   H(+) + 3-oxopropanoate + NADPH ⇌ NADP(+) + 3-hydroxypropanoate  (intracellular)
   Genes: AN0179_2
   KEGG R09289

11. 3-oxopropanoate:NADP+ oxidoreductase (CoA-malonylating), EC 1.2.1.-, 1.2.1.18, 1.2.1.75
   H(+) + malonyl-CoA(5-) + NADPH ⇌ CoA + 3-oxopropanoate + NADP(+)  (intracellular)
   Genes: AN3591_2
   KEGG R00740

12. 5,10-methylenetetrahydrofolate:NADP+ oxidoreductase, EC 1.5.1.5
   (6R)-5,10-methylenetetrahydrofolate + NADP(+) ⇌ (6R)-5,10-methenyltetrahydrofolate + NADPH  (intracellular)
   Genes: AN1524_2
   KEGG R01220

13. citrate hydro-lyase (cis-aconitate-forming), EC 4.2.1.3, 4.2.1.4
   H2O + cis-aconitate(3-) ⇌ citrate  (intracellular)
   Genes: AN3894_2 or AN5300_2 or AN5525_2
   KEGG R01325

14. acetyl-CoA:oxaloacetate C-acetyltransferase [(pro-S)-carboxymethyl-forming, ADP-phosphorylating], EC 2.3.3.8, 4.1.3.6
   CoA + citrate + ATP ⇌ acetyl-CoA(4-) + oxaloacetate + ADP + phosphate  (intracellular)
   Genes: AN2435_2 or AN2436_2 or AN6650_2 or AN7593_2 or AN8275_2
   KEGG R00352

15. Acetate:CoA ligase (AMP-forming), EC 6.2.1.1
   diphosphate(3-) + AMP + acetyl-CoA(4-) ⇌ CoA + acetate + ATP  (intracellular)
   Genes: AN5626_2
   KEGG R00235

16. ATP:acetate phosphotransferase, EC 2.7.2.1, 2.7.2.15
   acetyl phosphate(2-) + ADP ⇌ acetate + ATP  (intracellular)
   Genes: AN4914_2
   KEGG R00315

17. Acetyl-CoA:acetyl-CoA C-acetyltransferase, EC 2.3.1.16, 2.3.1.9
   CoA + acetoacetyl-CoA(4-) ⇌ 2 acetyl-CoA(4-)  (intracellular)
   Genes: AN1409_2 or AN4179_2
   KEGG R00238

18. Acetyl-CoA:carbon-dioxide ligase (ADP-forming), EC 6.4.1.2
   H(+) + malonyl-CoA(5-) + ADP + phosphate ⇌ acetyl-CoA(4-) + ATP + bicarbonate  (intracellular)
   Genes: AN6126_2
   KEGG R00742

19. Pyruvate:carbon-dioxide ligase (ADP-forming), EC 6.4.1.1
   pyruvate + ATP + bicarbonate ⇌ H(+) + oxaloacetate + ADP + phosphate  (intracellular)
   Genes: AN4462_2
   KEGG R00344

20. phosphate:oxaloacetate carboxy-lyase (adding phosphate;phosphoenolpyruvate-forming), EC 4.1.1.31
   H(+) + oxaloacetate + phosphate ⇌ CO(2) + H2O + phosphoenolpyruvate  (intracellular)
   Genes: AN1918_2
   KEGG R00345

21. pyruvate:ferredoxin 2-oxidoreductase (CoA-acetylating), EC 1.2.7.-, 1.2.7.1
   H(+) + CO(2) + reduced ferredoxin + acetyl-CoA(4-) ⇌ CoA + oxidized ferredoxin + pyruvate  (intracellular)
   Genes: AN5162_2 or AN6708_2 or AN9403_2
   KEGG R01196

22. 2-oxoglutarate:ferredoxin oxidoreductase (decarboxylating), EC 1.2.7.3
   2 H(+) + CO(2) + 2 reduced ferredoxin + succinyl-CoA(5-) ⇌ CoA + 2 oxidized ferredoxin + 2-oxoglutarate  (intracellular)
   Genes: AN3466_2 or AN5571_2
   KEGG R01197

23. ATP:pyruvate,water phosphotransferase, EC 2.7.9.2
   H2O + pyruvate + ATP ⇌ 2 H(+) + AMP + phosphoenolpyruvate + phosphate  (intracellular)
   Genes: AN5843_2 or AN5210_2
   KEGG R00199

24. 3-Hydroxypropionyl-CoA hydro-lyase, EC 4.2.1.116, 4.2.1.17
   H2O + acryloyl-CoA(4-) ⇌ 3-hydroxypropanoyl-CoA(4-)  (intracellular)
   Genes: AN5916_2
   KEGG R03045

25. Formate:tetrahydrofolate ligase (ADP-forming), EC 3.5.4.9, 6.3.4.3
   ATP + formate + (6S)-5,6,7,8-tetrahydrofolate ⇌ 10-formyltetrahydrofolate(2-) + ADP + phosphate  (intracellular)
   Genes: AN4464_2 or AN5922_2
   KEGG R00943

Genes: AN5626_2, AN1193_2, AN2295_2, AN7000_2, AN2435_2, AN2436_2, AN6650_2, AN7593_2, AN8275_2, AN8707_2, AN3894_2, AN5300_2, AN5525_2, AN6499_2, AN6717_2, AN4462_2, AN7238_2, AN7008_2, AN5916_2, AN1409_2, AN4179_2, AN0179_2, AN4914_2, AN2999_2, AN1003_2, AN5790_2, AN5843_2, AN5210_2, AN6126_2, AN3591_2, AN5883_2, AN8215_2, AN4464_2, AN5922_2, AN1524_2, AN5162_2, AN6708_2, AN9403_2, AN1918_2, AN3466_2, AN5571_2, AN0896_2, AN2332_2, AN2916_2, AN8793_2